# Protein translocation > mitochondrion > inner mitochondrion membrane TIM22 insertion system

Organism: Chenopodium quinoa
Source: MapMan bin assignment (MapMan store resource 546)

Protein translocation > mitochondrion > inner mitochondrion membrane TIM22 insertion system > component Tim22 (2):
- aur62001892-ra
- aur62009688-ra

Protein translocation > mitochondrion > inner mitochondrion membrane TIM22 insertion system > component Tim8 (2):
aur62029544-ra, aur62034814-ra

Protein translocation > mitochondrion > inner mitochondrion membrane TIM22 insertion system > component Tim9 (2):
- aur62025808-ra
- aur62038108-ra

Protein translocation > mitochondrion > inner mitochondrion membrane TIM22 insertion system > component Tim10 (2):
- aur62001717-ra
- aur62020055-ra

Protein translocation > mitochondrion > inner mitochondrion membrane TIM22 insertion system > component Tim13 (2):
aur62007084-ra, aur62019947-ra

Identifier: 23.2.4
Parent bin: Protein translocation > mitochondrion
Child terms with annotated genes: Protein translocation > mitochondrion > inner mitochondrion membrane TIM22 insertion system > component Tim22 (2); Protein translocation > mitochondrion > inner mitochondrion membrane TIM22 insertion system > component Tim8 (2); Protein translocation > mitochondrion > inner mitochondrion membrane TIM22 insertion system > component Tim9 (2); Protein translocation > mitochondrion > inner mitochondrion membrane TIM22 insertion system > component Tim10 (2); Protein translocation > mitochondrion > inner mitochondrion membrane TIM22 insertion system > component Tim13 (2)
